Biosynthesis of siderophore group nonribosomal peptides - Mycolicibacter sinensis
KEGG pathway mjd01053
Organism: Mycolicibacter sinensis (Prokaryotes > Bacteria > Actinomycetota > Mycolicibacter)
Genes are placed on KEGG's reference pathway by orthology. The organism may not use every step.
Class: Metabolism > Metabolism of terpenoids and polyketides

## Reactions
Chorismate <=> Isochorismate (R01717, EC 5.4.4.2). Catalysed by isochorismate synthase: entC (JDM601_2930).
2,3-Dihydroxybenzoate => Enterochelin. 6 ATP + 3 2,3-Dihydroxybenzoate + 3 L-Serine <=> Enterochelin + 6 AMP + 6 Diphosphate (R07644, EC 6.3.2.14). Catalysed by enterobactin synthetase component D / holo-[acyl-carrier protein] synthase: pptII (JDM601_2550).

## Other genes on the map
mbtA (JDM601_1528): bifunctional enzyme MbtA: salicyl-AMP ligase (SAL-AMP ligase) + salicyl-S-ACP synthetase [K04787; EC 6.3.2.-]
mbtB (JDM601_1529): phenyloxazoline synthase MbtB [K04788]
mbtC (JDM601_1540): polyketide synthase MbtC [K04790]
mbtD (JDM601_1541): polyketide synthase MbtD [K04791]
mbtE (JDM601_1542): non-ribosomal peptide synthetase MbtE [K04789]
mbtF (JDM601_1543): non-ribosomal peptide synthetase MbtF [K04792]
mbtG (JDM601_1544): lysine-N-oxygenase MbtG [K04793]

## Compounds on the reference map, across all species
2,3-Dihydroxybenzoate; Chorismate; Salicylate; Isochorismate; (2S,3S)-2,3-Dihydro-2,3-dihydroxybenzoate; Enterochelin; Vibriobactin; Pyochelin; Yersiniabactin; Mycobactin S; Corynebactin; Myxochelin A; Myxochelin B

## Related pathways
Phenylalanine, tyrosine and tryptophan biosynthesis
